Pentose phosphate pathway in Candidatus Thorarchaeota archaeon bin8

Genome GCA_020355105.1 (Asgardarchaeota); 2 of 8 orthologous groups present.

- RpiA, Ribose 5-phosphate isomerase A (COG0120; EC 5.3.1.6): JSW05_04830 (UCH05491.1, 151 aa)
- TktA, Transketolase (COG0021; EC 2.2.1.1): JSW05_00235 (UCH04625.1, 283 aa)
Not found in this genome: Zwf (COG0364), Pgl (COG0363), Gnd (COG0362), Rpe (COG0036), RpiB (COG0698), TalB (COG0176)
